Lyases: carbon-nitrogen lyases (EC 4.3) in the metabolic network rhea_NEUCR of Neurospora crassa (strain ATCC 24698 / 74-OR23-1A / CBS 708.71 / DSM 1257 / FGSC 987)

- pyridoxal 5'-phosphate synthase (glutamine hydrolyzing): aldehydo-D-ribose 5-phosphate + D-glyceraldehyde 3-phosphate + L-glutamine <=> pyridoxal 5'-phosphate + H(+) + L-glutamate + phosphate + 3 H2O [generic compartment 1]. Genes: pdx-1. EC 4.3.3.6
